LPERR04G08300 targets
Leersia perrieri, PlantRegMap

Method: promoter motif matches that lie in conserved elements or pass the FunTFBS conservation filter

Targets with a functional binding site (FunTFBS) (12):
LPERR01G25360, LPERR02G17670, LPERR03G07470, LPERR04G17240, LPERR05G05350, LPERR05G05890, LPERR06G23120, LPERR08G11860, LPERR09G08570, LPERR10G08040, LPERR10G12090, LPERR11G16410

Targets with a motif in a conserved element (23):
LPERR06G13450, LPERR04G18570, LPERR02G08590, LPERR04G23570, LPERR03G27910, LPERR10G07110, LPERR03G02040, LPERR06G13710, LPERR03G11640, LPERR02G27470, LPERR01G20270, LPERR05G22850, LPERR10G15400, LPERR07G02760, LPERR03G11550, LPERR08G07320, LPERR01G19830, LPERR03G23320, LPERR02G08530, LPERR07G09110, LPERR03G33170, LPERR10G10440, LPERR07G22660
